Cellular respiration > tricarboxylic acid cycle > succinate dehydrogenase complex > components > iron-sulphur component SDH2
Pisum sativum, MapMan bin assignment (PLAZA 5.0)

Identifier: 2.3.6.1.2
Parent bin: Cellular respiration > tricarboxylic acid cycle > succinate dehydrogenase complex > components

Genes assigned to this bin (1):
- Psat3g168600
